EMBL GEMs Acetobacter okinawensis JCM 25146: Nucleotides
Organism: Acetobacter okinawensis JCM 25146
3 reactions and 3 genes.
The model file names no subsystems; reactions are grouped by the subsystem or pathway that their identifiers have in BiGG, VMH, KEGG or MetaCyc, so a group may be only a fragment of its pathway.

1. Adenylate kinase (d form)
   DAMP + DATP <=> 2 DADP  (cytosol)
   Genes: WP_025826930.1

2. Adenylate kinase
   CTP + DCMP <=> CDP + DCDP  (cytosol)

3. Sulfate adenylyltransferase, EC 2.7.7.4
   ATP + H+ + Sulfate => Adenosine 5'-phosphosulfate + Diphosphate  (cytosol)
   Genes: WP_025825148.1 and WP_025825150.1

Genes: WP_025826930.1, WP_025825148.1, WP_025825150.1